AGORA2 Bifidobacterium dentium Bd1: Glycine, serine, alanine, and threonine metabolism
Organism: Bifidobacterium dentium Bd1
16 reactions and 21 genes.

1. aspartate kinase, irreversible
   L-aspartate + ATP → 4-Phospho-L-aspartate + ADP  (cytosol)
   Genes: 401473.3.218.peg or 401473.3.219.peg

2. aspartate-semialdehyde dehydrogenase, EC 1.2.1.11
   L-Aspartate 4-semialdehyde + Nicotinamide adenine dinucleotide phosphate + hydrogenphosphate ⇌ 4-Phospho-L-aspartate + proton + Nicotinamide adenine dinucleotide phosphate - reduced  (cytosol)
   Genes: 401473.3.220_2.peg

3. choline dehydrogenase, EC 1.1.1.-, 1.1.1.1
   Choline + Nicotinamide adenine dinucleotide → betaine aldehyde + proton + Nicotinamide adenine dinucleotide - reduced  (cytosol)
   Genes: WP_003837381.1 or BDP_RS02075 or WP_003841418.1 or BDP_RS06575 or WP_003839768.1

4. glycine cleavage complex, EC 2.1.2.10
   S-Aminomethyldihydrolipoylprotein + 5,6,7,8-Tetrahydrofolate → Dihydrolipolprotein + 5,10-Methylenetetrahydrofolate + Ammonium  (cytosol)
   Genes: unknown gene and BDP_RS08690

5. glycine-cleavage complex, EC 1.8.1.4
   Dihydrolipolprotein + Nicotinamide adenine dinucleotide → proton + Lipoylprotein + Nicotinamide adenine dinucleotide - reduced  (cytosol)
   Genes: WP_003839863.1 or (BDP_RS08690 and unknown genes and BDP_RS08690 and unknown gene)

6. Glycine Hydroxymethyltransferase, Reversible, EC 2.1.2.1
   L-serine + 5,6,7,8-Tetrahydrofolate ⇌ Glycine + Water + 5,10-Methylenetetrahydrofolate  (cytosol)
   Genes: 401473.3.1199.peg

7. homoserine dehydrogenase (NADH), EC 1.1.1.3
   L-homoserine + Nicotinamide adenine dinucleotide ⇌ L-Aspartate 4-semialdehyde + proton + Nicotinamide adenine dinucleotide - reduced  (cytosol)
   Genes: 401473.3.1822.peg

8. homoserine dehydrogenase (NADPH), EC 1.1.1.3
   L-homoserine + Nicotinamide adenine dinucleotide phosphate ⇌ L-Aspartate 4-semialdehyde + proton + Nicotinamide adenine dinucleotide phosphate - reduced  (cytosol)
   Genes: 401473.3.1822.peg

9. homoserine kinase, EC 2.7.1.39
   ATP + L-homoserine → ADP + proton + O-phosphonato-L-homoserine(2-)  (cytosol)
   Genes: 401473.3.1821_6.peg

10. Threonine Synthase, EC 4.2.3.1
   Water + O-phosphonato-L-homoserine(2-) → hydrogenphosphate + L-threonine  (cytosol)
   Genes: 401473.3.1200.peg

11. Threonine aldolase
   L-threonine → Acetaldehyde + Glycine  (cytosol)
   Genes: 401473.3.699.peg

12. L-Threonine Deaminase, EC 4.3.1.19
   L-threonine → 2-Oxobutanoate + Ammonium  (cytosol)
   Genes: 401473.3.2091_2.peg

13. O-carbamoyl-L-serine ammonia-lyase (decarboxylating; pyruvate-forming)
   Water + proton + O-Carbamoyl-L-serine ⇌ Carbon dioxide + 2 Ammonium + Pyruvate  (cytosol)
   Genes: WP_033489306.1

14. Phosphoserine Transaminase, EC 2.6.1.52
   3-phosphonatooxypyruvate(3-) + L-glutamate → 2-Oxoglutarate + O-Phospho-L-serine  (cytosol)
   Genes: 401473.3.502_2.peg

15. Phosphoserine Phosphatase (L-Serine), EC 3.1.3.3
   Water + O-Phospho-L-serine → hydrogenphosphate + L-serine  (cytosol)
   Genes: 401473.3.720_4.peg

16. L-Serine hydro-lyase (adding homocysteine)
   Hydrogen sulfide + L-serine → L-cysteine + Water  (cytosol)
   Genes: WP_003836955.1 or BDP_RS03255

Genes: 401473.3.220_2.peg, 401473.3.218.peg, 401473.3.219.peg, WP_003837381.1, BDP_RS02075, WP_003841418.1, BDP_RS06575, WP_003839768.1, WP_003836955.1, BDP_RS03255, BDP_RS08690, WP_003839863.1, 401473.3.1199.peg, 401473.3.1822.peg, 401473.3.1821_6.peg, WP_033489306.1, 401473.3.502_2.peg, 401473.3.720_4.peg, 401473.3.699.peg, 401473.3.2091_2.peg, 401473.3.1200.peg